Biotin metabolism - Candidatus Chazhemtobacterium aquaticus
KEGG pathway caqa00780
Organism: Candidatus Chazhemtobacterium aquaticus (Prokaryotes > Bacteria > Bacteria incertae sedis > Chazhemtobacterium)
The steps and any description are KEGG's general ones. This genome's genes are matched to them by orthology.
Only part of this genome's gene assignments is listed here.
Class: Metabolism > Metabolism of cofactors and vitamins

[Reactions]
3-Ketoglutaryl-[acp] methyl ester => 3-Hydroxyglutaryl-[acp] methyl ester. 3-Ketoglutaryl-[acp] methyl ester + NADPH + H+ <=> 3-Hydroxyglutaryl-[acp] methyl ester + NADP+ (R10116, EC 1.1.1.100). Catalysed by 3-oxoacyl-[acyl-carrier protein] reductase: MICH65_0607.
3-Ketopimeloyl-[acp] methyl ester => 3-Hydroxypimeloyl-[acp] methyl ester. 3-Ketopimeloyl-[acp] methyl ester + NADPH + H+ <=> 3-Hydroxypimeloyl-[acp] methyl ester + NADP+ (R10120, EC 1.1.1.100). Catalysed by 3-oxoacyl-[acyl-carrier protein] reductase: MICH65_0607.
